Organism: Nocardiopsis flavescens. Proteins placed by automatic annotation (unreviewed entries).

Sub-pathway: D-xylulose 5-phosphate from L-arabinose (bacterial route)
Step 2 of 3: ribulokinase (EC 2.7.1.16). Genes: SAMN05421803_104156 (A0A1M6HEV5)
  L-ribulose + ATP = L-ribulose 5-phosphate + ADP + H(+) [RHEA:22072]

Pathway: L-arabinose degradation via L-ribulose (carbohydrate degradation) in Nocardiopsis flavescens.
